Regulon: Phvul.008G028000 targets
Species: Phaseolus vulgaris
Database: PlantRegMap
Method: promoter scan with the factor's binding motif, no further support

Genes with the motif in their promoter (311):
Phvul.011G209800, Phvul.008G234600, Phvul.002G001400, Phvul.002G138400, Phvul.009G058200, Phvul.008G071100, Phvul.002G222900, Phvul.009G167900, Phvul.008G023800, Phvul.006G088700, Phvul.003G160600, Phvul.011G082700, Phvul.001G196700, Phvul.003G026100, Phvul.011G026200, Phvul.001G161900, Phvul.005G019900, Phvul.002G100900, Phvul.009G083400, Phvul.007G279700, Phvul.003G107600, Phvul.004G167200, Phvul.009G103700, Phvul.007G259900, Phvul.008G235400,
Phvul.008G230700, Phvul.006G148500, Phvul.006G133400, Phvul.008G066500, Phvul.004G086200, Phvul.002G322000, Phvul.002G036300, Phvul.008G140900, Phvul.002G171800, Phvul.001G138400, Phvul.006G083800, Phvul.007G134200, Phvul.003G217400, Phvul.009G002600, Phvul.002G084000, Phvul.008G262600, Phvul.008G213200, Phvul.007G139400, Phvul.002G190100, Phvul.004G055000, Phvul.001G094700, Phvul.009G122700, Phvul.003G082000, Phvul.011G095600, Phvul.010G040000,
Phvul.005G148600, Phvul.004G107200, Phvul.007G254900, Phvul.001G012700, Phvul.006G048200, Phvul.008G147900, Phvul.002G155000, Phvul.011G121100, Phvul.001G253500, Phvul.003G003900, Phvul.009G253400, Phvul.009G082200, Phvul.007G160700, Phvul.003G208700, Phvul.004G171700, Phvul.004G167300, Phvul.005G003600, Phvul.011G186500, Phvul.011G189000, Phvul.007G135800, Phvul.008G173700, Phvul.004G148200, Phvul.011G001000, Phvul.007G260500, Phvul.011G170400,
Phvul.004G102900, Phvul.010G107800, Phvul.002G001700, Phvul.011G058600, Phvul.002G192100, Phvul.007G116000, Phvul.010G062400, Phvul.001G208400, Phvul.006G049800, Phvul.007G015000, Phvul.008G164300, Phvul.010G132300, Phvul.009G073400, Phvul.007G033600, Phvul.009G001000, Phvul.003G021900, Phvul.002G067600, Phvul.009G073300, Phvul.001G145900, Phvul.009G144200, Phvul.004G097600, Phvul.007G073300, Phvul.007G050100, Phvul.001G149600, Phvul.004G050100,
Phvul.001G221800, Phvul.001G080700, Phvul.001G247500, Phvul.004G119900, Phvul.002G259400, Phvul.009G071300, Phvul.007G250100, Phvul.003G030400, Phvul.003G172400, Phvul.007G147100, Phvul.003G103400, Phvul.008G014300, Phvul.006G195400, Phvul.003G223600, Phvul.003G005500, Phvul.006G164700, Phvul.004G144700, Phvul.004G158100, Phvul.001G123700, Phvul.006G091800, Phvul.001G099600, Phvul.010G111100, Phvul.001G171700, Phvul.003G012600, Phvul.L005700,
Phvul.006G133500, Phvul.009G139700, Phvul.006G057000, Phvul.001G259000, Phvul.008G187100, Phvul.005G062700, Phvul.002G205000, Phvul.001G085800, Phvul.001G090900, Phvul.010G103800, Phvul.004G062800, Phvul.008G141800, Phvul.008G195100, Phvul.005G079300, Phvul.002G276500, Phvul.006G124300, Phvul.008G133500, Phvul.007G212900, Phvul.011G089600, Phvul.003G262300, Phvul.008G273100, Phvul.007G050300, Phvul.002G085600, Phvul.002G223000, Phvul.006G159000,
Phvul.002G072800, Phvul.007G035700, Phvul.011G106700, Phvul.007G147300, Phvul.008G233600, Phvul.007G068900, Phvul.008G013400, Phvul.008G074600, Phvul.001G066900, Phvul.005G072800, Phvul.004G107000, Phvul.006G179600, Phvul.001G189800, Phvul.002G194900, Phvul.001G173000, Phvul.002G109400, Phvul.008G053200, Phvul.009G065500, Phvul.003G124600, Phvul.007G016900, Phvul.007G251200, Phvul.001G105900, Phvul.011G076900, Phvul.002G214600, Phvul.001G224900,
Phvul.005G165400, Phvul.007G051500, Phvul.003G185000, Phvul.008G171500, Phvul.005G107900, Phvul.006G137000, Phvul.004G019900, Phvul.009G018200, Phvul.006G091700, Phvul.011G130300, Phvul.009G162500, Phvul.008G020200, Phvul.005G095500, Phvul.008G066900, Phvul.011G106500, Phvul.003G213200, Phvul.004G065300, Phvul.011G077400, Phvul.005G038800, Phvul.007G116700, Phvul.005G120000, Phvul.001G095400, Phvul.002G314900, Phvul.007G272000, Phvul.009G034700,
Phvul.002G261200, Phvul.008G243700, Phvul.011G095400, Phvul.001G144000, Phvul.011G188400, Phvul.008G129700, Phvul.004G155000, Phvul.003G209400, Phvul.006G101700, Phvul.L008800, Phvul.005G168100, Phvul.003G215600, Phvul.008G103400, Phvul.002G315000, Phvul.003G057200, Phvul.002G005000, Phvul.009G080400, Phvul.004G130000, Phvul.002G072200, Phvul.003G269900, Phvul.002G006200, Phvul.011G103800, Phvul.008G245400, Phvul.003G107900, Phvul.006G194400,
Phvul.005G039900, Phvul.008G247200, Phvul.006G008400, Phvul.007G266000, Phvul.001G066800, Phvul.007G014700, Phvul.002G175500, Phvul.007G093300, Phvul.010G003100, Phvul.006G135200, Phvul.011G182900, Phvul.008G001900, Phvul.009G041000, Phvul.007G058500, Phvul.010G122000, Phvul.006G131400, Phvul.009G045600, Phvul.004G051900, Phvul.008G260000, Phvul.001G027900, Phvul.010G080200, Phvul.009G093700, Phvul.001G151900, Phvul.011G058800, Phvul.002G042200,
Phvul.002G284000, Phvul.001G152700, Phvul.005G069600, Phvul.003G042900, Phvul.008G050800, Phvul.002G238100, Phvul.008G154800, Phvul.009G074400, Phvul.008G065400, Phvul.009G064300, Phvul.008G204500, Phvul.001G234900, Phvul.008G000800, Phvul.006G218600, Phvul.011G007300, Phvul.010G007700, Phvul.011G039200, Phvul.002G008200, Phvul.003G179100, Phvul.001G157200, Phvul.002G007800, Phvul.005G025900, Phvul.002G134600, Phvul.002G301400, Phvul.003G236800,
Phvul.008G066700, Phvul.005G044500, Phvul.005G014200, Phvul.001G072200, Phvul.005G053400, Phvul.008G217700, Phvul.007G075000, Phvul.007G170600, Phvul.007G116900, Phvul.006G192400, Phvul.006G063100, Phvul.011G148600, Phvul.002G314100, Phvul.006G018900, Phvul.004G140200, Phvul.008G066800, Phvul.008G219200, Phvul.011G052100, Phvul.008G090700, Phvul.002G292700, Phvul.003G099600, Phvul.009G031600, Phvul.003G235000, Phvul.002G219600, Phvul.008G060800,
Phvul.002G262100, Phvul.010G031900, Phvul.001G012300, Phvul.009G242600, Phvul.003G210500, Phvul.007G106600, Phvul.002G187800, Phvul.008G112900, Phvul.003G008700, Phvul.002G066400, Phvul.007G214300
